LPS O-antigen biosynthesis in Buttiauxella brennerae ATCC 51605

Class: Bacterial outer membrane biogenesis. Proteins placed by automatic annotation (unreviewed entries).

Member: dTDP-4-dehydrorhamnose reductase (EC 1.1.1.133). Genes: M975_2305 (A0A1B7INX4)
  dTDP-beta-L-rhamnose + NADP(+) = dTDP-4-dehydro-beta-L-rhamnose + NADPH + H(+) [RHEA:21796]
Member: UDP-N-acetylglucosamine--undecaprenyl-phosphate N-acetylglucosaminephosphotransferase (EC 2.7.8.33). Genes: wecA (M975_3949, A0A1B7IFT3), wecA (M975_3599, A0A1B7IHP8)
  di-trans,octa-cis-undecaprenyl phosphate + UDP-N-acetyl-alpha-D-glucosamine = N-acetyl-alpha-D-glucosaminyl-di-trans,octa-cis-undecaprenyl diphosphate + UMP [RHEA:28090]
